AGORA2 uncultured Blautia sp ERR1022314: Folate metabolism
Organism: uncultured Blautia sp ERR1022314
23 reactions and 34 genes.

- chorismate + L-glutamine → 4-amino-4-deoxychorismate + L-glutamate in the cytosol. 4-amino-4-deoxychorismate synthase (EC 2.6.1.85), encoded by uncultured_Blautia_sp_ERR1022314.RAST.CDS.5776 or uncultured_Blautia_sp_ERR1022314.RAST.CDS.5777.
- 4-amino-4-deoxychorismate → 4-Aminobenzoate + proton + Pyruvate in the cytosol. 4-aminobenzoate synthase (EC 4.1.3.38), encoded by uncultured_Blautia_sp_ERR1022314.RAST.CDS.5778.
- 2-Amino-4-hydroxy-6-hydroxymethyl-7,8-dihydropteridine + 4-Aminobenzoate → Dihydropteroate + Water in the cytosol. dihydropteroate synthase (EC 2.5.1.15), encoded by uncultured_Blautia_sp_ERR1022314.RAST.CDS.3852 or uncultured_Blautia_sp_ERR1022314.RAST.CDS.3851.
- ATP + Dihydropteroate + L-glutamate → ADP + 7,8-Dihydrofolate + proton + hydrogenphosphate in the cytosol. dihydrofolate synthase (EC 6.3.2.12), encoded by (uncultured_Blautia_sp_ERR1022314.RAST.CDS.6595 or uncultured_Blautia_sp_ERR1022314.RAST.CDS.4662) and (uncultured_Blautia_sp_ERR1022314.RAST.CDS.6595 or uncultured_Blautia_sp_ERR1022314.RAST.CDS.4662).
- 7,8-Dihydrofolate + Nicotinamide adenine dinucleotide phosphate ⇌ Folate + Nicotinamide adenine dinucleotide phosphate - reduced in the cytosol. dihydrofolate reductase (EC 1.5.1.3), encoded by uncultured_Blautia_sp_ERR1022314.RAST.CDS.5060 or uncultured_Blautia_sp_ERR1022314.RAST.CDS.2454 or uncultured_Blautia_sp_ERR1022314.RAST.CDS.6550 or uncultured_Blautia_sp_ERR1022314.RAST.CDS.1427.
- 7,8-Dihydrofolate + proton + Nicotinamide adenine dinucleotide phosphate - reduced ⇌ Nicotinamide adenine dinucleotide phosphate + 5,6,7,8-Tetrahydrofolate in the cytosol. Dihydrofolate Reductase (EC 1.5.1.3), encoded by uncultured_Blautia_sp_ERR1022314.RAST.CDS.2454 or uncultured_Blautia_sp_ERR1022314.RAST.CDS.1427 or uncultured_Blautia_sp_ERR1022314.RAST.CDS.6550 or uncultured_Blautia_sp_ERR1022314.RAST.CDS.5060.
- ATP + Formate + 5,6,7,8-Tetrahydrofolate → 10-Formyltetrahydrofolate + ADP + hydrogenphosphate in the cytosol. Formate-Tetrahydrofolate Ligase (EC 6.3.2.17), encoded by uncultured_Blautia_sp_ERR1022314.RAST.CDS.1381 or uncultured_Blautia_sp_ERR1022314.RAST.CDS.414 or uncultured_Blautia_sp_ERR1022314.RAST.CDS.6314 or uncultured_Blautia_sp_ERR1022314.RAST.CDS.5186 or uncultured_Blautia_sp_ERR1022314.RAST.CDS.6808.
- 10-Formyltetrahydrofolate + ATP + 4 L-glutamate → 10-formyltetrahydrofolate-[Glu](5) + ADP + 3 Water + proton + hydrogenphosphate in the cytosol. Folylpolyglutamate Synthetase (10Fthf) (EC 6.3.2.17), encoded by (uncultured_Blautia_sp_ERR1022314.RAST.CDS.6595 or uncultured_Blautia_sp_ERR1022314.RAST.CDS.4662) and (uncultured_Blautia_sp_ERR1022314.RAST.CDS.6595 or uncultured_Blautia_sp_ERR1022314.RAST.CDS.4662).
- Water + 5,10-Methenyltetrahydrofolate ⇌ 10-Formyltetrahydrofolate + proton in the cytosol. Methenyltetrahydrofolate Cyclohydrolase (EC 3.5.4.9), encoded by uncultured_Blautia_sp_ERR1022314.RAST.CDS.5184 or uncultured_Blautia_sp_ERR1022314.RAST.CDS.6971.
- N2-Formyl-N1-(5-phospho-D-ribosyl)glycinamide + 2 proton + 5,6,7,8-Tetrahydrofolate ⇌ N1-(5-Phospho-D-ribosyl)glycinamide + Water + 5,10-Methenyltetrahydrofolate in the cytosol. rxn03005, encoded by uncultured_Blautia_sp_ERR1022314.RAST.CDS.3466 or uncultured_Blautia_sp_ERR1022314.RAST.CDS.5702.
- 5-formyltetrahydrofolate(2-) + proton ⇌ Water + 5,10-Methenyltetrahydrofolate in the cytosol. aminomethyltransferase, encoded by uncultured_Blautia_sp_ERR1022314.RAST.CDS.232 or uncultured_Blautia_sp_ERR1022314.RAST.CDS.5267 or uncultured_Blautia_sp_ERR1022314.RAST.CDS.5843 or uncultured_Blautia_sp_ERR1022314.RAST.CDS.4392 or uncultured_Blautia_sp_ERR1022314.RAST.CDS.5946.
- 5-Formiminotetrahydrofolate + 2 proton ⇌ 5,10-Methenyltetrahydrofolate + Ammonium in the cytosol. Formiminotetrahydrofolate Cyclodeaminase (Ec 4.3.1.4) (EC 3.2.1.18), encoded by uncultured_Blautia_sp_ERR1022314.RAST.CDS.5185.
- 5,10-Methylenetetrahydrofolate + Nicotinamide adenine dinucleotide phosphate ⇌ 5,10-Methenyltetrahydrofolate + Nicotinamide adenine dinucleotide phosphate - reduced in the cytosol. Methylenetetrahydrofolate Dehydrogenase (NADP) (EC 1.5.1.5), encoded by uncultured_Blautia_sp_ERR1022314.RAST.CDS.5184 or uncultured_Blautia_sp_ERR1022314.RAST.CDS.6971.
- 2-Amino-4-hydroxy-6-hydroxymethyl-7,8-dihydropteridine diphosphate + 4-Aminobenzoate → Dihydropteroate + Diphosphate in the cytosol. dihydropteroate synthase (EC 2.5.1.15), encoded by uncultured_Blautia_sp_ERR1022314.RAST.CDS.3852 or uncultured_Blautia_sp_ERR1022314.RAST.CDS.3851.
- 7,8-dihydroneopterin 3-triphosphate(4-) + 3 Water → Dihydroneopterin + 2 proton + 3 hydrogenphosphate in the cytosol. alkaline phosphatase (Dihydroneopterin) (EC 3.1.3.1), encoded by uncultured_Blautia_sp_ERR1022314.RAST.CDS.3853.
- meso-2,6-Diaminoheptanedioate + Water + Nicotinamide adenine dinucleotide phosphate ⇌ proton + L-2-Amino-6-oxopimelate + Nicotinamide adenine dinucleotide phosphate - reduced + Ammonium in the cytosol. Meso-diaminopimelate D-dehydrogenase (EC 1.4.1.16), encoded by uncultured_Blautia_sp_ERR1022314.RAST.CDS.4612.
- 5-formyltetrahydrofolate(2-) + ATP → ADP + 5,10-Methenyltetrahydrofolate + hydrogenphosphate in the cytosol. 5-Formethyltetrahydrofolate Cyclo-Ligase (EC 6.3.3.2), encoded by uncultured_Blautia_sp_ERR1022314.RAST.CDS.231 or uncultured_Blautia_sp_ERR1022314.RAST.CDS.5121.
- 2-Amino-4-hydroxy-6-hydroxymethyl-7,8-dihydropteridine + ATP → 2-Amino-4-hydroxy-6-hydroxymethyl-7,8-dihydropteridine diphosphate + AMP + proton in the cytosol. 2-amino-4-hydroxy-6-hydroxymethyldihydropteridine diphosphokinase (EC 2.7.6.3), encoded by uncultured_Blautia_sp_ERR1022314.RAST.CDS.3851.
- 5-Methyltetrahydrofolate + Nicotinamide adenine dinucleotide phosphate ⇌ 2 proton + 5,10-Methylenetetrahydrofolate + Nicotinamide adenine dinucleotide phosphate - reduced in the cytosol. methylenetetrahydrofolate reductase NADPH2 (EC 1.5.1.20), encoded by uncultured_Blautia_sp_ERR1022314.RAST.CDS.4110.
- GTP + Water → Formamidopyrimidine nucleoside triphosphate in the cytosol. GTP 7, 8-8, 9-Dihydrolase (EC 3.5.4.16), encoded by uncultured_Blautia_sp_ERR1022314.RAST.CDS.3854.
- Formamidopyrimidine nucleoside triphosphate + Water → 2,5-Diaminopyrimidine nucleoside triphosphate + Formate + proton in the cytosol. Formamidopyrimidine Nucleoside Triphosphate 7, 8-8, 9-Dihydrolase (EC 3.5.4.16), encoded by uncultured_Blautia_sp_ERR1022314.RAST.CDS.3854.
- 2,5-Diaminopyrimidine nucleoside triphosphate → 2,5-Diamino-6-(5-triphosphoryl-3,4-trihydroxy-2-oxopentyl)- amino-4-oxopyrimidine in the cytosol. GTP 7, 8-8, 9-Dihydrolase (EC 3.5.4.16), encoded by uncultured_Blautia_sp_ERR1022314.RAST.CDS.3854 or uncultured_Blautia_sp_ERR1022314.RAST.CDS.1451.
- 7,8-dihydroneopterin 3-triphosphate(4-) + Water → 2,5-Diamino-6-(5-triphosphoryl-3,4-trihydroxy-2-oxopentyl)- amino-4-oxopyrimidine in the cytosol. 2-Amino-4-Hydroxy-6- (Erythro-1, 2, 3-Trihydroxypropyl) Dihydropteridine Triphosphate 7, 8-8, 9-Dihydrolase (EC 3.5.4.16), encoded by uncultured_Blautia_sp_ERR1022314.RAST.CDS.3854 or uncultured_Blautia_sp_ERR1022314.RAST.CDS.3799.